KIF11: predicted functional interactions
Reactome functional interaction network. Organism: Homo sapiens.

- KIF11 has a predicted functional interaction (classifier score) with ANLN (0.94), ASPM (0.88), AURKA (0.94), AURKB (0.93), AURKC (0.88), BIRC5 (0.97), BUB1 (0.93), BUB1B (0.96), BUB3 (0.94), CCNA2 (0.96), CCNB1 (0.96), CCNB2 (0.98), CCNF (0.91), CDC20 (0.97), CDC25A (0.96), CDC25C (0.97), CDC6 (0.96), CDC7 (0.91), CDCA2 (0.98), CDCA3 (0.91), CDCA5 (0.89), CDCA8 (0.98), CDK1 (0.99), CDK2 (0.90), CDT1 (0.89), CENPA (0.98), CENPE (0.96), CENPF (0.98), CEP55 (0.98), CHEK1 (0.95), CIT (0.90), CKAP5 (0.91), CLASP1 (0.90), DLGAP5 (0.97), DSN1 (0.91), ECT2 (0.96), ERCC6L (0.98), ESPL1 (0.95), FBXO5 (0.96), FZR1 (0.89), HELLS (0.94), KIF14 (0.91), KIF15 (0.92), KIF18A (0.98), KIF18B (0.89), KIF20A (0.92), KIF20B (0.95), KIF22 (0.96), KIF23 (0.95), KIF24 (0.91), KIF2C (0.96), KIF3A (0.92), KIF3B (0.92), KIF4A (0.96), KIF5A (0.92), KIFC1 (0.93), KIFC3 (0.90), KNL1 (0.96), KNSTRN (0.93), KNTC1 (0.90), MAD2L1 (0.98), MAP4 (0.92), MAPRE1 (0.89), MAPRE3 (0.89), MIS18A (0.89), MYBL2 (0.92), NCAPD2 (0.97), NCAPD3 (0.88), NCAPG (0.93), NCAPG2 (0.96), NCAPH (0.96), NCOR1 (0.89), NDC80 (0.97), NEK2 (0.99), NOLC1 (0.89), NUF2 (0.95), NUSAP1 (0.94), OIP5 (0.91), PAFAH1B1 (0.89), PBK (0.97), PKMYT1 (0.90), PLK1 (0.97), PRC1 (0.98), PTTG1 (0.93), RACGAP1 (0.95), RAD21 (0.91), SGO1 (0.97), SGO2 (0.96), SKA1 (0.98), SKA3 (0.96), SMC2 (0.94), SMC3 (0.89), SMC4 (0.90), SPAG5 (0.96), SPC24 (0.93), SPC25 (0.96), SPDL1 (0.95), STIL (0.96), STMN1 (0.90), TACC3 (0.98), TIMELESS (0.97), TPX2 (0.95), TTK (0.92), TUBA1B (0.98), TUBA1C (0.92), TUBA4A (0.88), TUBB2A (0.88), TUBB2B (0.92), UBE2C (0.92), UHRF1 (0.94), VRK1 (0.91), WDHD1 (0.97), XRCC2 (0.94), ZWILCH (0.97), ZWINT (0.97).